Organism: Populus trichocarpa
Source: MapMan bin assignment (PLAZA 5.0)

Genes assigned to this bin (1):
- LOC18103578 (COP9 signalosome complex subunit 6a)

MapMan bin: Protein homeostasis > ubiquitin-proteasome system > ubiquitin-fold protein deconjugation > RUB deconjugation > COP9 signalosome complex > component CSN6
Identifier: 19.2.3.3.1.6
Parent bin: Protein homeostasis > ubiquitin-proteasome system > ubiquitin-fold protein deconjugation > RUB deconjugation > COP9 signalosome complex
